Benzoate degradation - Mycobacterium kubicae
KEGG pathway mku00362
Organism: Mycobacterium kubicae (Prokaryotes > Bacteria > Actinomycetota > Mycobacterium)
Derived from the reference map by orthology, which does not show that the pathway is active here.
Class: Metabolism > Xenobiotics biodegradation and metabolism

Reactions
* 2-Hydroxycyclohexane-1-carbonyl-CoA => 2-Oxocyclohexane-1-carbonyl-CoA. 2-Hydroxycyclohexane-1-carbonyl-CoA + NAD+ <=> 2-Oxocyclohexane-1-carbonyl-CoA + NADH + H+ (R05582, EC 1.1.1.-). Catalysed by 2-hydroxycyclohexanecarboxyl-CoA dehydrogenase: I2456_04675, I2456_14080, I2456_22455.
* 2-Hydroxy-2,4-pentadienoate => 4-Hydroxy-2-oxopentanoate. 2-Hydroxy-2,4-pentadienoate + H2O <=> 4-Hydroxy-2-oxopentanoate (R02601, EC 4.2.1.80). Catalysed by 2-keto-4-pentenoate hydratase: I2456_25505.
* 4-Hydroxy-2-oxopentanoate => Acetaldehyde + Pyruvate. Acetaldehyde + Pyruvate <=> 4-Hydroxy-2-oxopentanoate (R00750, EC 4.1.3.39). Catalysed by 4-hydroxy 2-oxovalerate aldolase: dmpG (I2456_25495).
* Acetaldehyde <=> Acetyl-CoA. Acetaldehyde + CoA + NAD+ <=> Acetyl-CoA + NADH + H+ (R00228, EC 1.2.1.10). Catalysed by acetaldehyde dehydrogenase: I2456_25500.
* 3-Oxoadipyl-CoA => Succinyl-CoA + Acetyl-CoA. Succinyl-CoA + Acetyl-CoA <=> CoA + 3-Oxoadipyl-CoA (R00829, EC 2.3.1.16). Catalysed by acetyl-CoA acyltransferase: I2456_06750, I2456_09480, I2456_20320, I2456_22615, I2456_22915, I2456_23455, I2456_25555, I2456_25610.
* 3,4-Dihydroxybenzoate => 3-Carboxy-cis,cis-muconate. 3,4-Dihydroxybenzoate + Oxygen <=> 3-Carboxy-cis,cis-muconate (R01631, EC 1.13.11.3). Catalysed by protocatechuate 3,4-dioxygenase, alpha subunit: pcaG (I2456_10250); protocatechuate 3,4-dioxygenase, beta subunit: pcaH (I2456_10245).
* 3-Carboxy-cis,cis-muconate => 2-Carboxy-2,5-dihydro-5-oxofuran-2-acetate. 2-Carboxy-2,5-dihydro-5-oxofuran-2-acetate <=> 3-Carboxy-cis,cis-muconate (R03307, EC 5.5.1.2). Catalysed by 3-carboxy-cis,cis-muconate cycloisomerase: I2456_10255.
* 2-Carboxy-2,5-dihydro-5-oxofuran-2-acetate <=> 2-Oxo-2,3-dihydrofuran-5-acetate. 2-Carboxy-2,5-dihydro-5-oxofuran-2-acetate <=> 2-Oxo-2,3-dihydrofuran-5-acetate + CO2 (R03470, EC 4.1.1.44). Catalysed by 4-carboxymuconolactone decarboxylase: I2456_19455, I2456_22510, I2456_25090.
* Pimeloyl-CoA => 6-Carboxyhex-2-enoyl-CoA. Pimeloyl-CoA + NAD+ <=> 6-Carboxyhex-2-enoyl-CoA + NADH + H+ (R05311, EC 1.3.1.62). Catalysed by pimeloyl-CoA dehydrogenase large subunit: I2456_18020; pimeloyl-CoA dehydrogenase small subunit: I2456_18025.
* 3-Hydroxypimeloyl-CoA => 3-Oxopimeloyl-CoA. 3-Hydroxypimeloyl-CoA + NAD+ <=> 3-Oxopimeloyl-CoA + NADH + H+ (R05305, EC 1.1.1.35). Catalysed by 3-hydroxyacyl-CoA dehydrogenase / enoyl-CoA hydratase / 3-hydroxybutyryl-CoA epimerase: I2456_22255.
* 3-Oxopimeloyl-CoA => Glutaryl-CoA. 3-Oxopimeloyl-CoA + CoA <=> Glutaryl-CoA + Acetyl-CoA (R05586, EC 2.3.1.16). Catalysed by acetyl-CoA acyltransferase: I2456_06750, I2456_09480, I2456_20320, I2456_22615, I2456_22915, I2456_23455, I2456_25555, I2456_25610.
* Glutaryl-CoA => Crotonoyl-CoA. Glutaryl-CoA + Electron-transferring flavoprotein <=> Crotonoyl-CoA + Reduced electron-transferring flavoprotein + CO2 (R02488, EC 1.3.8.6). Catalysed by glutaryl-CoA dehydrogenase: I2456_03625.
* Crotonoyl-CoA => (S)-3-Hydroxybutanoyl-CoA. (S)-3-Hydroxybutanoyl-CoA <=> Crotonoyl-CoA + H2O (R03026, EC 4.2.1.17). Catalysed by enoyl-CoA hydratase: I2456_08380, I2456_11240, I2456_18465, I2456_20785; 3-hydroxyacyl-CoA dehydrogenase / enoyl-CoA hydratase / 3-hydroxybutyryl-CoA epimerase: I2456_22255.
* (S)-3-Hydroxybutanoyl-CoA => Acetoacetyl-CoA. (S)-3-Hydroxybutanoyl-CoA + NADP+ <=> Acetoacetyl-CoA + NADPH + H+ (R01976, EC 1.1.1.157). Catalysed by 3-hydroxybutyryl-CoA dehydrogenase: I2456_04100.
* Acetoacetyl-CoA => Acetyl-CoA. 2 Acetyl-CoA <=> CoA + Acetoacetyl-CoA (R00238, EC 2.3.1.16, 2.3.1.9). Catalysed by acetyl-CoA C-acetyltransferase: I2456_02865, I2456_13540, I2456_19125, I2456_19275, I2456_20770, I2456_21700, I2456_21955, I2456_22260, I2456_22915, I2456_23775, I2456_25430, I2456_25555, I2456_25610; acetyl-CoA acyltransferase: I2456_06750, I2456_09480, I2456_20320, I2456_22615, I2456_22915, I2456_23455, I2456_25555, I2456_25610.

Compounds on the reference map, across all species
Pyruvate; Acetyl-CoA; Oxaloacetate; Acetaldehyde; Catechol; Succinyl-CoA; Phenol; 4-Hydroxybenzoate; Benzoate; 2,3-Dihydroxybenzoate; 3,4-Dihydroxybenzoate; Acetoacetyl-CoA; Benzoyl-CoA; Glutaryl-CoA; Hydroquinone; 3-Hydroxybenzoate; 2-Hydroxy-2,4-pentadienoate; 2,5-Dihydroxybenzoate; 2-Hydroxymuconate semialdehyde; 3-Oxoadipate; Crotonoyl-CoA; Pimeloyl-CoA; (S)-3-Hydroxybutanoyl-CoA; 3-Carboxy-cis,cis-muconate; 2-Carboxy-2,5-dihydro-5-oxofuran-2-acetate; Benzene; Resorcinol; 2-Maleylacetate; 3-Oxoadipyl-CoA; Glutaconyl-1-CoA; cis,cis-Muconate; 2-Hydroxymuconate; 4-Methoxybenzoate; Benzene-1,2,4-triol; 4-Hydroxybenzoyl-CoA; gamma-Oxalocrotonate; 2-Oxo-2,3-dihydrofuran-5-acetate; 4-Hydroxy-2-oxopentanoate; 2-Pyrone-4,6-dicarboxylate; 3-Hydroxy-cis,cis-muconate; 4-Oxocyclohexanecarboxylate; cis-1,2-Dihydrobenzene-1,2-diol; 4-Carboxy-4-hydroxy-2-oxoadipate; (1E,3E)-4-Hydroxybuta-1,3-diene-1,2,4-tricarboxylate; trans-4-Hydroxycyclohexanecarboxylate; (1E)-4-Oxobut-1-ene-1,2,4-tricarboxylate; 3-Carboxy-2-hydroxymuconate semialdehyde; 4-Carboxy-2-hydroxymuconate semialdehyde; 3-Carboxy-2,5-dihydro-5-oxofuran-2-acetate; 2-Hydroxy-2-hydropyrone-4,6-dicarboxylate; Parapyruvate; 4-Methylene-2-oxoglutarate; (1R,6S)-1,6-Dihydroxycyclohexa-2,4-diene-1-carboxylate; Cyclohexa-1,5-diene-1-carbonyl-CoA; 2-Aminobenzenesulfonate; 3-Sulfocatechol; 3-Hydroxypimeloyl-CoA; 3-Oxopimeloyl-CoA; 6-Carboxyhex-2-enoyl-CoA; 6-Hydroxycyclohex-1-ene-1-carbonyl-CoA; Cyclohexa-2,5-diene-1-carbonyl-CoA; Cyclohexa-1,4-diene-1-carbonyl-CoA; Cyclohex-1-ene-1-carbonyl-CoA; 2-Hydroxycyclohexane-1-carbonyl-CoA; 2-Oxocyclohexane-1-carbonyl-CoA; 6-Oxocyclohex-1-ene-1-carbonyl-CoA; Cyclohexane-1-carboxylate; Cyclohexane-1-carbonyl-CoA; 5-Carboxy-2-pentenoyl-CoA; (S)-5-Oxo-2,5-dihydrofuran-2-acetate; 3,4-Didehydroadipyl-CoA; 3,4-Didehydroadipyl-CoA semialdehyde; 2,3-Epoxy-2,3-dihydrobenzoyl-CoA; 2,6-Dihydroxybenzoate; cis-4-Hydroxycyclohexane-1-carboxylate; 4-Oxocyclohex-2-ene-1-carboxylate; 4-Oxocyclohex-2,5-dienecarboxylate

Related pathways
* Glycolysis / Gluconeogenesis; Citrate cycle (TCA cycle); Tyrosine metabolism; Phenylalanine metabolism; Chlorocyclohexane and chlorobenzene degradation; Aminobenzoate degradation; Folate biosynthesis
